Pathway: Caffeine metabolism - Juglans regia (English walnut)
KEGG pathway jre00232
Organism: Juglans regia (English walnut) (Eukaryotes > Plants > Eudicots > Walnut family)
The steps and any description are KEGG's general ones. This genome's genes are matched to them by orthology.
Class: Metabolism > Biosynthesis of other secondary metabolites

Reactions
* 1-Methylxanthine => 1-Methyluric acid. 1-Methylxanthine + H2O + Oxygen <=> 1-Methyluric acid + Hydrogen peroxide (R07942, EC 1.17.3.2). Catalysed by xanthine dehydrogenase/oxidase: 109003655.
* 1,3,7-Trimethyluric acid => 3,6,8-Trimethylallantoin. 1,3,7-Trimethyluric acid + Oxygen + 2 H2O <=> 3,6,8-Trimethylallantoin + CO2 + Hydrogen peroxide (R07981, EC 1.7.3.3). Catalysed by urate oxidase: 109002171.
* 1,7-Dimethylxanthine => 1,7-Dimethyluric acid. 1,7-Dimethylxanthine + Oxygen + H2O <=> 1,7-Dimethyluric acid + Hydrogen peroxide (R07977, EC 1.17.3.2). Catalysed by xanthine dehydrogenase/oxidase: 109003655.
* Theobromine => 3,7-Dimethyluric acid. Theobromine + H2O + Oxygen <=> 3,7-Dimethyluric acid + Hydrogen peroxide (R07978, EC 1.17.3.2). Catalysed by xanthine dehydrogenase/oxidase: 109003655.
* 7-Methylxanthine => 7-Methyluric acid. 7-Methylxanthine + Oxygen + H2O <=> 7-Methyluric acid + Hydrogen peroxide (R07979, EC 1.17.3.2). Catalysed by xanthine dehydrogenase/oxidase: 109003655.
